Pathway: Polyketide sugar unit biosynthesis - Sphingomonas radiodurans
KEGG pathway srad00523
Organism: Sphingomonas radiodurans (Prokaryotes > Bacteria > Alphaproteobacteria > Sphingomonas)
Genes are placed on KEGG's reference pathway by orthology. The organism may not use every step.
Class: Metabolism > Metabolism of terpenoids and polyketides

dTDP-L-Rha biosynthesis, Glc-1P => dTDP-L-Rha (module M00793, complete in this genome)
Step 1: D-Glucose 1-phosphate => dTDP-glucose. dTTP + D-Glucose 1-phosphate <=> Diphosphate + dTDP-glucose (R02328, EC 2.7.7.24). Catalysed by glucose-1-phosphate thymidylyltransferase: rfbA (LLW23_09420).
Step 2: dTDP-glucose => dTDP-4-oxo-6-deoxy-D-glucose. dTDP-glucose <=> dTDP-4-oxo-6-deoxy-D-glucose + H2O (R06513, EC 4.2.1.46). Catalysed by dTDP-glucose 4,6-dehydratase: rfbB (LLW23_09430).
Step 3: dTDP-4-oxo-6-deoxy-D-glucose <=> dTDP-4-dehydro-beta-L-rhamnose (R06514, EC 5.1.3.13). Catalysed by dTDP-4-dehydrorhamnose 3,5-epimerase: rfbC (LLW23_09435).
Step 4: dTDP-4-dehydro-beta-L-rhamnose => dTDP-L-rhamnose. dTDP-L-rhamnose + NADP+ <=> dTDP-4-dehydro-beta-L-rhamnose + NADPH + H+ (R02777, EC 1.1.1.133). Catalysed by dTDP-4-dehydrorhamnose reductase: LLW23_08650, rfbD (LLW23_09425).

Further reactions
* dTDP-6-deoxy-beta-L-talose <=> dTDP-L-rhamnose (R10279, EC 5.1.3.25). Catalysed by dTDP-L-rhamnose 4-epimerase: LLW23_08675.

Modules complete in this genome
* dTDP-L-Rha biosynthesis, Glc-1P => dTDP-L-Rha (M00793)
